Clusters of the STRING functional association network
Organism: Aeromonas hydrophila subsp. hydrophila ATCC 7966
Each line gives the genes, then the name.

AHA_RS01715, AHA_RS01770, Cbl, AHA_RS03245, AHA_RS03750, AHA_RS03980, AHA_RS04300, AHA_RS04530, AHA_RS04815, AHA_RS05665, AHA_RS06030, AHA_RS06745, AHA_RS07615, AHA_RS08080, AHA_RS08205, AHA_RS08290, AHA_RS09845, AHA_RS10595, AHA_RS10640, AHA_RS15745, AHA_RS16375, AHA_RS16950, AHA_RS17815, AHA_RS18065, AHA_RS19475, AHA_RS20225 -> LysR, substrate-binding
AHA_RS01715, AHA_RS01770, Cbl, AHA_RS03245, AHA_RS04300, AHA_RS04530, AHA_RS04815, AHA_RS05665, AHA_RS06745, AHA_RS08205, AHA_RS09845, AHA_RS10595, AHA_RS10640, AHA_RS15745, AHA_RS16375, AHA_RS16950, AHA_RS17815, AHA_RS19475, AHA_RS20225 -> LysR, substrate-binding
AHA_RS04530, AHA_RS05665, AHA_RS10640, AHA_RS15745, AHA_RS16375, AHA_RS17815, AHA_RS20225 -> LysR, substrate-binding
AHA_RS01715, AHA_RS01770, AHA_RS03245, AHA_RS10595, AHA_RS19475 -> LysR substrate binding domain
oxyR, AHA_RS16180, AHA_RS16185, AHA_RS16190, AHA_RS16195 -> Mixed, incl. Ketone catabolic process, and Four helix bundle sensory module for signal transduction
AHA_RS01795, AHA_RS03715, AHA_RS09895, yidZ, AHA_RS15855 -> HTH-type transcriptional regulator YidZ, PBP2 domain, and Bacterial regulatory proteins, tetR family
gcp, nnrE, tsaE, AHA_RS04630, tsaB, AHA_RS12990 -> tRNA threonylcarbamoyladenosine modification, and N-acetylmuramoyl-L-alanine amidase activity
AHA_RS02940, AHA_RS02945, AHA_RS03690, AHA_RS03695, AHA_RS03710, AHA_RS06430, AHA_RS07220, AHA_RS07755, AHA_RS07760, araC, AHA_RS09855, AHA_RS12105, AHA_RS12115, AHA_RS12120, AHA_RS12125, AHA_RS17530, azoR-2, AHA_RS20065, AHA_RS20170, AHA_RS20175, AHA_RS20430, AHA_RS20435, AHA_RS20440, AHA_RS20615 -> Mixed, incl. DNA binding HTH domain, AraC-type, and Tetracyclin repressor-like, C-terminal domain
AHA_RS02940, AHA_RS02945, AHA_RS06430, AHA_RS07220, araC, AHA_RS09855, AHA_RS12105, AHA_RS12115, AHA_RS12120, AHA_RS12125, AHA_RS17530, AHA_RS20065, AHA_RS20170, AHA_RS20175 -> Mixed, incl. HTH domain AraC-type, conserved site, and Anaerobic electron transport chain
AHA_RS06430, AHA_RS07220, araC, AHA_RS09855, AHA_RS17530, AHA_RS20065 -> Transcription regulator HTH, AraC- type
AHA_RS03690, AHA_RS03695, AHA_RS03710, AHA_RS07755, AHA_RS07760, azoR-2, AHA_RS20430, AHA_RS20435, AHA_RS20440, AHA_RS20615 -> Mixed, incl. Tetracyclin repressor-like, C-terminal domain, and AhpD-like
AHA_RS07755, AHA_RS07760, AHA_RS20430, AHA_RS20435, AHA_RS20440 -> Mixed, incl. Redoxin, and Response to hypochlorite
AHA_RS05770, gcvA, AHA_RS05790, AHA_RS05795, rlmM -> Mixed, incl. Histone modification, and Ribosomal RNA methyltransferase, FtsJ domain
AHA_RS06050, AHA_RS06055, AHA_RS06060, ActP, AHA_RS10425, AHA_RS10430, AHA_RS10435 -> Mixed, incl. Sodium/solute symporter, conserved site, and [protein-PII] uridylyltransferase activity
AHA_RS09625, AHA_RS22065, AHA_RS09630, AHA_RS10740, azoR, AHA_RS15220 -> Mixed, incl. Oxidoreductase activity, acting on single donors with incorporation of molecular oxygen, and NADPH-dependent FMN reductase
AHA_RS06405, AHA_RS09565, AHA_RS09570, lplA, AHA_RS15700, ybeD, lipB, lipA, AHA_RS16510, AHA_RS16515, AHA_RS19095, AHA_RS19100, AHA_RS19105 -> Cell death, and Protein lipoylation
AHA_RS06405, lplA, ybeD, lipB, lipA -> Protein lipoylation
hfq, ihfB, cspD, hupB, ihfA, AHA_RS12355, AHA_RS14470, AHA_RS14475, AHA_RS14500, AHA_RS18570, hupA, csrA, hfq-2 -> Mixed, incl. Histone-like DNA-binding protein, and Sm domain
AHA_RS09565, AHA_RS09570, AHA_RS19095, AHA_RS19100, AHA_RS19105 -> Cell death
AHA_RS00270, leuE, glpG, AHA_RS00535, AHA_RS01160, AHA_RS01185, AHA_RS01190, rarD-1, AHA_0242, AHA_RS02470, nhaR, AHA_RS03415, AHA_RS03700, AHA_RS07395, lrp, AHA_RS11060, AHA_RS12815, AHA_RS12820, AHA_RS13280, AHA_2632, AHA_RS13790, AHA_RS13795, AHA_2729, AHA_2730, AHA_RS17745, AHA_RS18145, AHA_3592, AHA_RS18160, AHA_RS18165, AHA_RS18170, AHA_RS19255, nhaC, AHA_RS19295, AHA_RS19300, AHA_RS19305, AHA_RS19470, AHA_RS19940, AHA_RS19945, asnC, AHA_RS20665 -> Mixed, incl. Amino acid exporter protein, LeuE-type, and ArsR-like helix-turn-helix domain
AHA_RS00270, leuE, AHA_RS01160, AHA_RS01185, AHA_RS01190, rarD-1, AHA_0242, AHA_RS02470, nhaR, AHA_RS03415, AHA_RS03700, AHA_RS07395, lrp, AHA_RS17745, AHA_RS18145, AHA_3592, AHA_RS18160, AHA_RS18165, AHA_RS18170, AHA_RS19295, AHA_RS19300, AHA_RS19305, AHA_RS19470, asnC -> Mixed, incl. Amino acid exporter protein, LeuE-type, and ArsR-like helix-turn-helix domain
AHA_RS00270, leuE, AHA_RS01160, AHA_RS01185, AHA_RS01190, rarD-1, AHA_0242, AHA_RS07395, AHA_RS17745, AHA_RS18145, AHA_3592, AHA_RS18160, AHA_RS18165, AHA_RS18170, AHA_RS19470 -> Mixed, incl. Amino acid exporter protein, LeuE-type, and RarD protein
AHA_RS00270, leuE, AHA_RS01160, AHA_RS07395, AHA_RS17745, AHA_RS19470 -> Amino acid exporter protein, LeuE-type
hfq, ihfB, hupB, ihfA, AHA_RS12355, csrA, hfq-2 -> Histone-like DNA-binding protein, and Sm domain
AHA_RS18145, AHA_3592, AHA_RS18160, AHA_RS18165, AHA_RS18170 -> Mixed, incl. Chitin binding, and LysE type translocator
AHA_RS02470, lrp, AHA_RS19295, AHA_RS19300, AHA_RS19305, asnC -> AsnC-type HTH domain, and L-amino acid efflux transmembrane transporter activity
glpG, AHA_RS00535, AHA_RS11060, AHA_RS12815, AHA_RS12820, AHA_RS13280, AHA_2632, AHA_RS13790, AHA_RS13795, AHA_2729, AHA_2730, AHA_RS19255, nhaC, AHA_RS19940, AHA_RS19945, AHA_RS20665 -> Mixed, incl. C4-dicarboxylate anaerobic carrier-like, and Na+/H+ antiporter family
glpG, AHA_RS00535, AHA_RS13790, AHA_RS13795, AHA_2729, AHA_2730, AHA_RS19940, AHA_RS19945 -> Mixed, incl. ribose-5-phosphate isomerase activity, and Rhomboid family
AHA_RS11060, AHA_RS12815, AHA_RS12820, AHA_RS13280, AHA_2632 -> C4-dicarboxylate anaerobic carrier, and B3/4 domain
AHA_RS02710, AHA_RS02715, AHA_RS02720, ZntB, AHA_RS02730, AHA_RS03000, AHA_RS03010, AHA_RS03015, AHA_RS03020, AHA_RS03025, AHA_RS03030, AHA_RS03040, AHA_RS03975, AHA_RS04225, AHA_RS04230, AHA_RS06175, AHA_RS08535, AHA_RS08540, AHA_RS09750, AHA_RS09755, AHA_RS12150, AHA_RS14930, azu, AHA_RS18050, AHA_RS18055, rlmJ, AHA_RS18465, AHA_RS18470 -> Mostly uncharacterized, incl. Glycine transporter, and Prokaryotic cytochrome b561
AHA_RS02710, AHA_RS02715, AHA_RS02720, ZntB, AHA_RS02730, AHA_RS03000, AHA_RS03975, AHA_RS04225, AHA_RS04230, AHA_RS06175, AHA_RS08535, AHA_RS08540, AHA_RS09750, AHA_RS09755, AHA_RS12150, AHA_RS14930, azu, AHA_RS18050, AHA_RS18055, rlmJ -> Mixed, incl. Glycine transporter, and Prokaryotic cytochrome b561
AHA_RS02710, AHA_RS02715, AHA_RS02720, ZntB, AHA_RS02730, AHA_RS04225, AHA_RS04230, AHA_RS09750, AHA_RS09755, AHA_RS12150, AHA_RS18050, AHA_RS18055, rlmJ -> Mixed, incl. Prokaryotic cytochrome b561, and CorA, cytoplasmic domain
AHA_RS02710, AHA_RS02715, AHA_RS02720, ZntB, AHA_RS02730 -> Mixed, incl. CorA, cytoplasmic domain, and Mechanosensitive ion channel MscS, archaea/bacteria type
AHA_RS09750, AHA_RS09755, AHA_RS12150, AHA_RS18050, AHA_RS18055, rlmJ -> Mixed, incl. ABC transporter Uup, C-terminal, and rRNA (adenine-N6-)-methyltransferase activity
AHA_RS06175, AHA_RS08535, AHA_RS08540, AHA_RS14930, azu -> Glycine transporter, and Copper
AHA_RS03010, AHA_RS03015, AHA_RS03020, AHA_RS03025, AHA_RS03030 -> Mixed, incl. MgtC family, and Maltose acetyltransferase
AHA_RS00540, LivF, livG, AHA_RS00555, livH, AHA_RS00565, nqrA, nqrB, nqrC, nqrD, nqrE-1, nqrF, AHA_RS05760, nqrM, AHA_RS08730, AHA_RS10635, AHA_RS11210, AHA_RS11220, AHA_RS13295, AHA_RS13300, rnfA, rnfB, rnfC, rnfD, rnfG, rnfE, AHA_RS14940, nqrE-2, AHA_RS18045, AHA_RS20530 -> Mixed, incl. Translocase, and Protein flavinylation
nqrA, nqrB, nqrC, nqrD, nqrE-1, nqrF, AHA_RS05760, nqrM, AHA_RS13295, AHA_RS13300, rnfA, rnfB, rnfC, rnfD, rnfG, rnfE, AHA_RS14940, nqrE-2 -> Mixed, incl. Sodium transport, and Protein flavinylation
nqrA, nqrB, nqrC, nqrD, nqrE-1, nqrF -> Sodium transport
rnfA, rnfB, rnfC, rnfD, rnfG, rnfE -> Mixed, incl. NqrDE/RnfAE, and FMN-binding
